A KEGG organism pathway
Organism: Micromonospora craniellae (Prokaryotes > Bacteria > Actinomycetota > Micromonospora)
Derived from the reference map by orthology, which does not show that the pathway is active here.

Reactions:
  L-4-Hydroxyphenylglycine + L-Arginine + L-Serine => Nocardicin G. 5 ATP + 3 L-4-Hydroxyphenylglycine + L-Arginine + L-Serine + H2O <=> 5 AMP + 5 Diphosphate + Nocardicin G + L-4-Hydroxyphenylglycyl-L-arginine (R10880). Catalysed by MbtH protein: ID554_06660, ID554_06695, ID554_15085.
  L-Aspartate => 4-Phospho-L-aspartate. ATP + L-Aspartate <=> ADP + 4-Phospho-L-aspartate (R00480, EC 2.7.2.4). Catalysed by aspartate kinase: ID554_16890.
  Sulfate => Adenylyl sulfate. ATP + Sulfate <=> Diphosphate + Adenylyl sulfate (R00529, EC 2.7.7.4). Catalysed by sulfate adenylyltransferase subunit 1: ID554_08960; sulfate adenylyltransferase subunit 2: cysD (ID554_08965); sulfate adenylyltransferase: cysC (ID554_19760).
  Pyruvate + L-Aspartate 4-semialdehyde => (2S,4S)-4-Hydroxy-2,3,4,5-tetrahydrodipicolinate. L-Aspartate 4-semialdehyde + Pyruvate <=> (2S,4S)-4-Hydroxy-2,3,4,5-tetrahydrodipicolinate + H2O (R10147, EC 4.3.3.7). Catalysed by 4-hydroxy-tetrahydrodipicolinate synthase: dapA (ID554_04615), ID554_00335.
  (2S,4S)-4-Hydroxy-2,3,4,5-tetrahydrodipicolinate => 2,3,4,5-Tetrahydrodipicolinate. 2,3,4,5-Tetrahydrodipicolinate + NAD+ + H2O <=> (2S,4S)-4-Hydroxy-2,3,4,5-tetrahydrodipicolinate + NADH + H+ (R04198, EC 1.17.1.8). Catalysed by 4-hydroxy-tetrahydrodipicolinate reductase: ID554_04650.
  (2S,4S)-4-Hydroxy-2,3,4,5-tetrahydrodipicolinate => 2,3,4,5-Tetrahydrodipicolinate. 2,3,4,5-Tetrahydrodipicolinate + NADP+ + H2O <=> (2S,4S)-4-Hydroxy-2,3,4,5-tetrahydrodipicolinate + NADPH + H+ (R04199, EC 1.17.1.8). Catalysed by 4-hydroxy-tetrahydrodipicolinate reductase: ID554_04650.

Other genes on the map:
  ID554_16895: aspartate-semialdehyde dehydrogenase [K00133; EC 1.2.1.11]
  ID554_21165: aspartate-semialdehyde dehydrogenase [K00133; EC 1.2.1.11]

The pathway described above: Monobactam biosynthesis - Micromonospora craniellae
KEGG pathway mcra00261
Class: Metabolism > Biosynthesis of other secondary metabolites
